Organism: Rodentibacter genomosp. 2. Proteins placed by automatic annotation (unreviewed entries).

Sub-pathway: UDP-N-acetyl-alpha-D-glucosamine from N-acetyl-alpha-D-glucosamine 1-phosphate
Step 1 of 1: UDP-N-acetylglucosamine diphosphorylase (EC 2.7.7.23); glucosamine-1-phosphate N-acetyltransferase (EC 2.3.1.157). Genes: glmU (BKK55_02420, A0A1V3JQD1)
  N-acetyl-alpha-D-glucosamine 1-phosphate + UTP + H(+) = UDP-N-acetyl-alpha-D-glucosamine + diphosphate [RHEA:13509]
  alpha-D-glucosamine 1-phosphate + acetyl-CoA = N-acetyl-alpha-D-glucosamine 1-phosphate + CoA + H(+) [RHEA:13725]

Pathway: UDP-N-acetyl-alpha-D-glucosamine biosynthesis (nucleotide-sugar biosynthesis) in Rodentibacter genomosp. 2.
